Glycine biosynthesis in Ehrlichia minasensis

Class: Amino-acid biosynthesis. Proteins placed by automatic annotation (unreviewed entries).

Sub-pathway: glycine from L-serine
Step 1 of 1: glycine hydroxymethyltransferase (EC 2.1.2.1). Genes: glyA (DRF75_01535, A0A4V2BQR8)
  (6R)-5,10-methylene-5,6,7,8-tetrahydrofolate + glycine + H2O = (6S)-5,6,7,8-tetrahydrofolate + L-serine [RHEA:15481]
